EMBL GEMs Lysinibacillus sinduriensis BLB 1 JCM 15800, a genome-scale metabolic model of Lysinibacillus sinduriensis BLB 1 JCM 15800: subsystems with one or two reactions
The model file names no subsystems; reactions are grouped by the subsystem or pathway that their identifiers have in BiGG, VMH, KEGG or MetaCyc, so a group may be only a fragment of its pathway.

Ubiquinone and other terpenoid-quinone biosynthesis
- 2-Oxoglutarate + H+ + Isochorismate → 2-Succinyl-6-hydroxy-2,4-cyclohexadiene-1-carboxylate + CO2 + Pyruvate in the cytosol. 2 succinyl 6 hydroxy 2 4 cyclohexadiene 1 carboxylate synthase (EC 2.2.1.9, 2.5.1.64, 4.1.1.71), encoded by WP_036197350.1.

Benzoate degradation
- CoA + 3-Oxoadipyl-CoA → Acetyl-CoA + Succinyl-CoA in the cytosol. 3-oxoadipyl-CoA thiolase (EC 2.3.1.174), encoded by WP_036198889.1 or WP_036201355.1.

Urea cycle and metabolism of amino groups
- 4-Aminobutanal + H2O + NADP+ → 4-Aminobutanoate + 2 H+ + NADPH in the cytosol. 4-Aminobutyraldehyde:NAD+ oxidoreductase (EC 1.2.1.3), encoded by WP_036200988.1.

Aminosugars metabolism
- N-Acetyl-D-glucosamine 6-phosphate ⇌ N-Acetyl-D-glucosamine 1-phosphate in the cytosol. Phosphoacetylglucosamine mutase (EC 5.4.2.3), no gene assigned.

Vitamins & Cofactor Biosynthesis
- Acyl carrier protein + H2O → Apoprotein + H+ + Pantetheine 4'-phosphate in the cytosol. [acyl-carrier-protein] phosphodiesterase (EC 3.1.4.14), encoded by WP_036200486.1.

Propanoate metabolism
- ATP + CoA + Propionate (n-C3:0) → AMP + Propanoyl-CoA + Diphosphate in the cytosol. Acetyl-CoA synthase (propionate) (EC 6.2.1.17), encoded by WP_036197769.1.
- ATP + Bicarbonate + Propanoyl-CoA → ADP + H+ + (S)-Methylmalonyl-CoA + Phosphate in the cytosol. Propionyl-CoA carboxylase (EC 6.4.1.3), encoded by WP_036202114.1 or WP_084591309.1.

Alternate Carbon, Butanediol Metabolism
- CoA + NAD+ + R Acetoin → Acetaldehyde + Acetyl-CoA + H+ + NADH in the cytosol. Acetoin dehydrogenase, encoded by WP_036197765.1 and WP_036197767.1 and WP_036197790.1.

Nucleotides
- DAMP + DATP ⇌ 2 DADP in the cytosol. Adenylate kinase (d form), encoded by WP_036200725.1.
- ATP + H+ + Sulfate → Adenosine 5'-phosphosulfate + Diphosphate in the cytosol. Sulfate adenylyltransferase (EC 2.7.7.4), encoded by WP_036201093.1.

Coenzymes and prosthetic groups
- 5-amino-1-(5-phospho-D-ribosyl)imidazole + H2O → 4-Amino-5-hydroxymethyl-2-methylpyrimidine + Glycolaldehyde + 0.5 O2 + Phosphate in the cytosol. 4 amino 5 hydroxymethyl 2 methylpyrimidine synthetase, encoded by WP_036198566.1.
- Dethiobiotin + 2 Sulfur → Biotin + H+ + Hydrogen sulfide in the cytosol. Biotin synthase (EC 2.8.1.6), encoded by WP_036201241.1.

Purine metabolism (De novo)
- 5-amino-1-(5-phospho-D-ribosyl)imidazole + ATP + CO2 + H2O → 5-amino-1-(5-phospho-D-ribosyl)imidazole-4-carboxylate + ADP + 2 H+ + Phosphate in the cytosol. Phosphoribosylaminoimidazole carboxylase  ATP dependent, encoded by WP_036198782.1 and WP_036198783.1.

Stickland Reaction
- 2-Oxoglutarate + D-Alanine ⇌ D-Glutamate + Pyruvate in the cytosol. D-alanine transaminase (EC 2.6.1.21), encoded by WP_036197732.1.

Redox Metabolism
- Formaldehyde + H2O + NAD+ → Formate + 2 H+ + NADH in the cytosol. Aldehyde dehydrogenase  formaldehyde  NAD (EC 1.2.1.46), encoded by WP_036197987.1.

Phenylalanine, tyrosine and tryptophan biosynthesis
- Chorismate + Ammonium → Anthranilate + H+ + H2O + Pyruvate in the cytosol. Anthranilate synthase 2 (EC 4.1.3.27), encoded by WP_036201935.1 and WP_036201938.1.

ATP-driven transport
- ATP [cytosol] + H2O [cytosol] + L-Arginine [extracellular space] → ADP [cytosol] + L-Arginine [cytosol] + H+ [cytosol] + Phosphate [cytosol]. L-arginine transport via ABC system (EC 3.6.3.21), encoded by WP_036197132.1 and WP_036197134.1 and WP_036200385.1.
- ATP [cytosol] + H2O [cytosol] + L-Threonine [extracellular space] → ADP [cytosol] + H+ [cytosol] + Phosphate [cytosol] + L-Threonine [cytosol]. L-threonine transport via ABC system, encoded by WP_036200820.1 and WP_036200822.1 and WP_036200825.1 and WP_036200827.1 and WP_036200829.1.

Glycine, serine and threonine metabolism
- Betaine aldehyde + H2O + NAD+ → Glycine betaine + 2 H+ + NADH in the cytosol. Betaine-aldehyde dehydrogenase (EC 1.2.1.8), encoded by WP_052129915.1.
- Glycine + H+ + Lipoylprotein → CO2 + S Aminomethyldihydrolipoylprotein in the cytosol. Glycine-cleavage complex (EC 1.4.4.2), encoded by WP_036201985.1 and WP_036201987.1.

Alternate Carbon and Nitrogen source, Amines and Polyamines Metabolism
- Betaine aldehyde + H2O + NADP+ → Glycine betaine + 2 H+ + NADPH in the cytosol. Betaine-aldehyde dehydrogenase (EC 1.2.1.8), encoded by WP_052129915.1.
- H2O + Choline sulfate → Choline + H+ + Sulfate in the cytosol. CHOLINE-SULFATASE-RXN (EC 3.1.6.6), encoded by WP_036201959.1.

Other Amino Acid Metabolism
- Choline + NAD+ → Betaine aldehyde + H+ + NADH in the cytosol. Choline dehydrogenase (EC 1.1.1.1), no gene assigned.
- D-Alanine + H2O + O2 → Hydrogen peroxide + Ammonium + Pyruvate in the cytosol. D amino acid oxidase (EC 1.4.3.3), encoded by WP_036198562.1.

Folate biosynthesis
- Dihydroneopterin → Glycolaldehyde + 2 Amino 4 hydroxy 6 hydroxymethyl 7 8 dihydropteridine in the cytosol. Dihydroneopterin aldolase, encoded by WP_036197815.1.

Riboflavin metabolism
- GTP + 3 H2O → Formate + 2 H+ + Diphosphate + 2 5 Diamino 6 hydroxy 4 5 phosphoribosylamino pyrimidine in the cytosol. GTP cyclohydrolase II, encoded by WP_036202180.1 or WP_084591224.1.
- H+ + H2O + 2 5 Diamino 6 hydroxy 4 5 phosphoribosylamino pyrimidine → 5-Amino-6-(5'-phosphoribosylamino)uracil + Ammonium in the cytosol. Diaminohydroxyphosphoribosylaminopyrimidine deaminase, encoded by WP_036202371.1.

Polyprenyl Metabolism
- Farnesyl diphosphate + 7 Isopentenyl diphosphate → 7 Diphosphate + All trans Decaprenyl diphosphate in the cytosol. Decaprenyl synthase (EC 2.5.1.91), no gene assigned.
- Isopentenyl diphosphate + All trans Decaprenyl diphosphate → Diphosphate + Undecaprenyl diphosphate in the cytosol. Undecaprenyl-diphosphate synthase, encoded by WP_036203072.1.

Energy Metabolism
- 2 Fe3+ [extracellular space] + Ubiquinol [cytosol] → 2 Fe2+ [extracellular space] + 2 H+ [extracellular space] + Ubiquinone [cytosol]. Quinon:iron(III) oxidoreductase, no gene assigned.

Respiratory chain
- NADP+ + Reduced ferredoxin ⇌ H+ + NADPH + Oxidized ferredoxin in the cytosol. FRDO (EC 1.18.1.2), no gene assigned.

One carbon pool by folate
- 5,6,7,8-Tetrahydrofolate + S Aminomethyldihydrolipoylprotein → 5,10-Methylenetetrahydrofolate + Ammonium + Dihydrolipolprotein in the cytosol. Glycine cleavage complex (EC 2.1.2.10), encoded by WP_036201983.1.

Galactose metabolism
- H2O + Tryptophanyl-beta-D-glucuronide → D-Glucuronate + H+ + L-Tryptophan in the cytosol. Beta-glucuronidase (tryptophanyl), no gene assigned.
- L-Tryptophan + UDP-D-glucuronate ⇌ UDP + Tryptophanyl-beta-D-glucuronide in the cytosol. Glucuronosyltransferase (tryptophanyl), no gene assigned.

Calvin cycle/Pentose phosphate pathway
- (R)-S-Lactoylglutathione ⇌ Reduced glutathione + Methylglyoxal in the cytosol. Glyoxalase I; Ni-dependent (EC 4.4.1.5), no gene assigned.

Glutathione metabolism
- 2 Reduced glutathione + Hydrogen peroxide → Oxidized glutathione + 2 H2O in the cytosol. Glutathione peridoxase (EC 1.11.1.9), encoded by WP_036201941.1 or WP_052130332.1.

Terpenoid backbone biosynthesis
- Hydroxymethylglutaryl CoA → Acetoacetate + Acetyl-CoA in the cytosol. Hydroxymethylglutaryl-CoA lyase (EC 4.1.3.4), encoded by WP_036200352.1.

Central Metabolism
- Myo-Inositol + NAD+ → H+ + NADH + 2-Inosose in the cytosol. Inositol 2-dehydrogenase (EC 1.1.1.18), encoded by WP_036203192.1.
- Acetoacetate + Succinyl-CoA → Acetoacetyl-CoA + Succinate in the cytosol. 3-oxoacid CoA-transferase (Succinyl-CoA: acetoacetate) (EC 2.8.3.5), encoded by (WP_036200340.1 and WP_036200341.1) or (WP_036200340.1 and WP_036203461.1).

Channel-type facilitator
- Potassium [cytosol] + H+ [extracellular space] → H+ [cytosol] + Potassium [extracellular space]. Potassium transport out via proton antiport, encoded by WP_036201028.1 or WP_036201029.1 or WP_036201030.1 or WP_036201032.1 or WP_052129883.1 or WP_052130213.1.

Starch and sucrose metabolism
- H2O + Maltose → 2 D-Glucose in the cytosol. Alpha glucosidase (EC 3.2.1.20), no gene assigned.

Photosynthesis
- H+ + NADPH + 0.5 O2 → H2O + NADP+ in the cytosol. Mehler reaction (EC 1.6.3.2), encoded by WP_036201348.1.

Inositol phosphate metabolism
- D-Glucose 6-phosphate → 1D-myo-Inositol 1-phosphate in the cytosol. Myo Inositol 1 phosphate synthase (EC 5.5.1.4), no gene assigned.

1 2 Propanediol Catabolism
- CoA + NAD+ + Propanal ⇌ H+ + NADH + Propanoyl-CoA in the cytosol. Methylmalonate-semialdehyde dehydrogenase (propanol) (EC 1.2.1.87), no gene assigned.

Wood Ljungadhl Pathway
- H+ + 5,10-Methylenetetrahydrofolate + 2 NADH + Ferredoxin (oxidized form 4:2) ⇌ 5-Methyltetrahydrofolate + 2 NAD+ + Ferredoxin (reduced form 4:2) in the cytosol. 5,10-methylenetetrahydrofolate reductase (Ferredoxin) Electron bifurcating, no gene assigned.

Nicotinate and nicotinamide metabolism
- H+ + Nicotinate + 5-Phospho-alpha-D-ribose 1-diphosphate → Nicotinate D-ribonucleotide + Diphosphate in the cytosol. NAPRTase (EC 2.4.2.11), encoded by WP_036198318.1.

Biomass and maintenance functions
- ATP + H2O → ADP + H+ + Phosphate in the cytosol. Nucleoside-triphosphatase (ATP) (EC 3.6.4.9), encoded by WP_036197830.1 or WP_036201795.1 or WP_036202860.1.
- ATP + H2O → ADP + H+ + Phosphate in the cytosol. ATP maintenance requirement (EC 3.6.1.15, 3.6.1.3, 3.6.1.5), spontaneous (no gene).

Respiration
- ATP + Diphosphate → ADP + Inorganic triphosphate in the cytosol. Polyphosphate kinase, encoded by WP_036198906.1 or WP_036202543.1.
- ATP + Phosphate → ADP + Diphosphate in the cytosol. Polyphosphate kinase, encoded by WP_036198906.1.

Putative Transporters
- H+ [extracellular space] + Phenylpropanoate [extracellular space] ⇌ H+ [cytosol] + Phenylpropanoate [cytosol]. 3-phenylpropionate transport via proton symport, reversible, encoded by WP_036201759.1.

PEP-dependent transporter
- Phosphoenolpyruvate [cytosol] + D-Sorbitol [extracellular space] → Pyruvate [cytosol] + D-Sorbitol 6-phosphate [cytosol]. D-sorbitol transport via PEP:Pyr PTS, no gene assigned.

Glycogen and sucrose metabolism
- D-Fructose 6-phosphate + UDPglucose → H+ + Sucrose 6-phosphate + UDP in the cytosol. Sucrose phosphate synthase (EC 2.4.1.14), encoded by WP_036203197.1.
- H2O + Sucrose 6-phosphate → Phosphate + Sucrose in the cytosol. Sucrose-phosphate phosphatase (EC 3.1.3.24), encoded by WP_084591262.1.

Alanine, aspartate and glutamate metabolism
- Pyruvate + L-Serine ⇌ L-Alanine + Hydroxypyruvate in the cytosol. Serine-pyruvate aminotransferase (EC 2.6.1.51), encoded by WP_036197471.1.

Oxidoreduction of electron transfer metabolites
- H+ + NADPH + Succinyl-CoA ⇌ CoA + NADP+ + Succinic semialdehyde in the cytosol. Succinyl-coA reductase (NADPH) (EC 1.2.1.76), encoded by WP_052129915.1.

SUCC transport
- ATP [cytosol] + H2O [cytosol] + Succinate [extracellular space] → ADP [cytosol] + H+ [cytosol] + Phosphate [cytosol] + Succinate [cytosol]. Succinate transport via ABC system, encoded by WP_036197569.1.

Cofactor and Prosthetic Group Metabolism
- Hydrogen peroxide + Reduced thioredoxin → 2 H2O + Oxidized thioredoxin in the cytosol. Hydrogen peroxide reductase (thioredoxin) (EC 1.11.1.16), encoded by (WP_036197715.1 and WP_036198029.1) or (WP_036197715.1 and WP_036198749.1) or (WP_036201139.1 and WP_036202571.1).

Glycine, serine, alanine, and threonine metabolism
- L-Threonine → Acetaldehyde + Glycine in the cytosol. Threonine aldolase (EC 4.1.2.5), encoded by WP_036201680.1.

Tryptophan metabolism
- 2-Oxoglutarate + L-Tryptophan ⇌ L-Glutamate + Indolepyruvate in the cytosol. Tryptophan transaminase (EC 2.6.1.27), encoded by WP_036198358.1 or WP_036198604.1 or WP_036201321.1.

Aminosugar metabolism
- H2O + UDP-N-acetyl-D-glucosamine → N-Acetyl-D-mannosamine + H+ + UDP in the cytosol. UDP-N-acetyl-D-glucosamine 2-epimerase (Hydrolysis) (EC 5.1.3.7), encoded by WP_036200164.1 or WP_084591271.1.

Xylan Metabolism
- H2O + Xylan (12 backbone units, 3 glcur side chain) → Xylan (4 backbone units, 1 glcur side chain) + Xylan (8 backbone units, 2 glcur side chain) in the extracellular space. Xylanase (endo-acting) (extracellular), encoded by WP_052129896.1.
- H2O + Xylan (8 backbone units, 2 glcur side chain) → 2 Xylan (4 backbone units, 1 glcur side chain) in the extracellular space. Xylanase (endo-acting) (extracellular), encoded by WP_052129896.1.